Fatty acid biosynthesis in Talaromyces atroroseus

Class: Lipid metabolism. Proteins placed by automatic annotation (unreviewed entries).

Member: very-long-chain (3R)-3-hydroxyacyl-CoA dehydratase (EC 4.2.1.134). Genes: UA08_08947 (A0A225AAZ1)
  a very-long-chain (3R)-3-hydroxyacyl-CoA = a very-long-chain (2E)-enoyl-CoA + H2O [RHEA:45812]
Member: very-long-chain 3-oxoacyl-CoA reductase (EC 1.1.1.330). Genes: UA08_07494 (A0A225AAU3)
  a very-long-chain (3R)-3-hydroxyacyl-CoA + NADP(+) = a very-long-chain 3-oxoacyl-CoA + NADPH + H(+) [RHEA:48680]
